Organism: Crenobacter intestini. Proteins placed by automatic annotation (unreviewed entries).

Member: glycine hydroxymethyltransferase (EC 2.1.2.1). Genes: glyA (E5K04_05090, A0A4T0V243)
  (6R)-5,10-methylene-5,6,7,8-tetrahydrofolate + glycine + H2O = (6S)-5,6,7,8-tetrahydrofolate + L-serine [RHEA:15481]
Member: methylenetetrahydrofolate reductase (NADH) (EC 1.5.1.54); methylenetetrahydrofolate reductase [NAD(P)H] (EC 1.5.1.20). Genes: metF (E5K04_05870, A0A4T0UZW5)
  (6S)-5-methyl-5,6,7,8-tetrahydrofolate + NAD(+) = (6R)-5,10-methylene-5,6,7,8-tetrahydrofolate + NADH + H(+) [RHEA:19821]
Member: formate--tetrahydrofolate ligase (EC 6.3.4.3). Genes: fhs (E5K04_02160, A0A4T0V7G6)
  (6S)-5,6,7,8-tetrahydrofolate + formate + ATP = (6R)-10-formyltetrahydrofolate + ADP + phosphate [RHEA:20221]
Member: methylenetetrahydrofolate dehydrogenase (NADP(+)) (EC 1.5.1.5); methenyltetrahydrofolate cyclohydrolase (EC 3.5.4.9). Genes: folD (E5K04_09695, A0A4T0UUG7)
  (6R)-5,10-methylene-5,6,7,8-tetrahydrofolate + NADP(+) = (6R)-5,10-methenyltetrahydrofolate + NADPH [RHEA:22812]
  (6R)-5,10-methenyltetrahydrofolate + H2O = (6R)-10-formyltetrahydrofolate + H(+) [RHEA:23700]

Pathway: tetrahydrofolate interconversion (one-carbon metabolism) in Crenobacter intestini.
